MapMan bin: Vesicle trafficking > Golgi-ER retrograde trafficking > vesicle tethering
Species: Sorghum bicolor
Database: MapMan bin assignment (PLAZA 5.0)
Identifier: 22.2.3
Parent bin: Vesicle trafficking > Golgi-ER retrograde trafficking
Child terms with annotated genes: Vesicle trafficking > Golgi-ER retrograde trafficking > vesicle tethering > COG tethering complex (8); Vesicle trafficking > Golgi-ER retrograde trafficking > vesicle tethering > DSL1 tethering complex (5)

Vesicle trafficking > Golgi-ER retrograde trafficking > vesicle tethering > COG tethering complex (8):
LOC8054698 LOC8059819 LOC8061643 LOC8077937 LOC8080634 LOC8081905 LOC8083189 LOC8085267

Vesicle trafficking > Golgi-ER retrograde trafficking > vesicle tethering > DSL1 tethering complex (5):
LOC8076889, LOC8064758, LOC8054935, LOC8075706, LOC8079436
